A KEGG organism pathway
Organism: Shewanella youngdeokensis (Prokaryotes > Bacteria > other Gammaproteobacteria > Shewanella)
Genes are placed on KEGG's reference pathway by orthology. The organism may not use every step.
Only part of this genome's gene assignments is listed here.

[Genes]
  folA (RGE70_14625): dihydrofolate reductase [K00287; EC 1.5.1.3]
  metH (RGE70_03145): 5-methyltetrahydrofolate--homocysteine methyltransferase [K00548; EC 2.1.1.13]
  glyA (RGE70_04710): glycine hydroxymethyltransferase [K00600; EC 2.1.2.1]

Name of this pathway: Folate transport and metabolism - Shewanella youngdeokensis
KEGG pathway syou04981
Class: Organismal Systems > Digestive system
